Organism: Pseudoxanthomonas dokdonensis. Proteins placed by automatic annotation (unreviewed entries).

Sub-pathway: L-valine from pyruvate
Step 1 of 4: acetolactate synthase (EC 2.2.1.6). Genes: ABB29_12425 (A0A0R0CQ98)
  2 pyruvate + H(+) = (2S)-2-acetolactate + CO2 [RHEA:25249]
Step 2 of 4: ketol-acid reductoisomerase (NADP(+)) (EC 1.1.1.86); ketol-acid reductoisomerase [NAD(P)(+)] (EC 1.1.1.383). Genes: ilvC (ABB29_12420, A0A0R0CSB7)
  (2R)-2,3-dihydroxy-3-methylbutanoate + NADP(+) = (2S)-2-acetolactate + NADPH + H(+) [RHEA:22068]
  (2R,3R)-2,3-dihydroxy-3-methylpentanoate + NADP(+) = (S)-2-ethyl-2-hydroxy-3-oxobutanoate + NADPH + H(+) [RHEA:13493]
Step 3 of 4: dihydroxy-acid dehydratase (EC 4.2.1.9). Genes: ilvD (ABB29_12415, A0A0R0CGR3)
  (2R)-2,3-dihydroxy-3-methylbutanoate = 3-methyl-2-oxobutanoate + H2O [RHEA:24809]
  (2R,3R)-2,3-dihydroxy-3-methylpentanoate = (S)-3-methyl-2-oxopentanoate + H2O [RHEA:27694]

Pathway: L-valine biosynthesis (amino-acid biosynthesis) in Pseudoxanthomonas dokdonensis.
